Organism: Furnarius figulus. Proteins placed by automatic annotation (unreviewed entries).

Sub-pathway: phosphatidylcholine from phosphocholine
Step 1 of 2: choline-phosphate cytidylyltransferase (EC 2.7.7.15). Genes: Pcyt1a (FURFIG_R05134, A0A7K5AMB3), Pcyt1b (FURFIG_R10057, A0A7K5ATF9)
  phosphocholine + CTP + H(+) = CDP-choline + diphosphate [RHEA:18997]

Not placed at a step:
Member. Genes: Pemt (FURFIG_R00645, A0A7K5AY43)
  1,2-di-(9Z-octadecenoyl)-sn-glycero-3-phospho-N,N-dimethylethanolamine + S-adenosyl-L-methionine = 1,2-di-(9Z-octadecenoyl)-sn-glycero-3-phosphocholine + S-adenosyl-L-homocysteine + H(+) [RHEA:70623]
  1,2-di-(9Z-octadecenoyl)-sn-glycero-3-phosphoethanolamine + S-adenosyl-L-methionine = 1,2-di-(9Z-octadecenoyl)-sn-glycero-3-phospho-N-methylethanolamine + S-adenosyl-L-homocysteine + H(+) [RHEA:70619]
  1,2-di-(9Z-octadecenoyl)-sn-glycero-3-phospho-N-methylethanolamine + S-adenosyl-L-methionine = 1,2-di-(9Z-octadecenoyl)-sn-glycero-3-phospho-N,N-dimethylethanolamine + S-adenosyl-L-homocysteine + H(+) [RHEA:46112]
  1,2-di-(9Z,12Z-octadecadienoyl)-sn-glycero-3-phospho-N,N-dimethylethanolamine + S-adenosyl-L-methionine = 1,2-di-(9Z,12Z-octadecadienoyl)-sn-glycero-3-phosphocholine + S-adenosyl-L-homocysteine + H(+) [RHEA:70747]
  1-hexadecanoyl-2-(4Z,7Z,10Z,13Z,16Z,19Z-docosahexaenoyl)-sn-glycero-3-phospho-N-methylethanolamine + S-adenosyl-L-methionine = 1-hexadecanoyl-2-(4Z,7Z,10Z,13Z,16Z,19Z-docosahexaenoyl)-sn-glycero-3-phospho-N,N-dimethylethanolamine + S-adenosyl-L-homocysteine + H(+) [RHEA:70767]
  1,2-di-(9Z,12Z-octadecadienoyl)-sn-glycero-3-phospho-N-methylethanolamine + S-adenosyl-L-methionine = 1,2-di-(9Z,12Z-octadecadienoyl)-sn-glycero-3-phospho-N,N-dimethylethanolamine + S-adenosyl-L-homocysteine + H(+) [RHEA:70743]
  1,2-di-(9Z,12Z-octadecadienoyl)-sn-glycero-3-phosphoethanolamine + S-adenosyl-L-methionine = 1,2-di-(9Z,12Z-octadecadienoyl)-sn-glycero-3-phospho-N-methylethanolamine + S-adenosyl-L-homocysteine + H(+) [RHEA:70739]
  1-hexadecanoyl-2-(4Z,7Z,10Z,13Z,16Z,19Z-docosahexaenoyl)-sn-glycero-3-phospho-N,N-dimethylethanolamine + S-adenosyl-L-methionine = 1-hexadecanoyl-2-(4Z,7Z,10Z,13Z,16Z,19Z-docosahexaenoyl)-sn-glycero-3-phosphocholine + S-adenosyl-L-homocysteine + H(+) [RHEA:70771]
  1,2-di-(9Z,12Z,15Z-octadecatrienoyl)-sn-glycero-3-phospho-N,N-dimethylethanolamine + S-adenosyl-L-methionine = 1,2-di-(9Z,12Z,15Z-octadecatrienoyl)-sn-glycero-3-phosphocholine + S-adenosyl-L-homocysteine + H(+) [RHEA:70759]
  1-hexadecanoyl-2-(4Z,7Z,10Z,13Z,16Z,19Z-docosahexaenoyl)-sn-glycero-3-phosphoethanolamine + S-adenosyl-L-methionine = 1-hexadecanoyl-2-(4Z,7Z,10Z,13Z,16Z,19Z-docosahexaenoyl)-sn-glycero-3-phospho-N-methylethanolamine + S-adenosyl-L-homocysteine + H(+) [RHEA:70763]
  1,2-di-(9Z,12Z,15Z-octadecatrienoyl)-sn-glycero-3-phosphoethanolamine + S-adenosyl-L-methionine = 1,2-di-(9Z,12Z,15Z-octadecatrienoyl)-sn-glycero-3-phospho-N-methylethanolamine + S-adenosyl-L-homocysteine + H(+) [RHEA:70751]
  1,2-di-(9Z,12Z,15Z-octadecatrienoyl)-sn-glycero-3-phospho-N-methylethanolamine + S-adenosyl-L-methionine = 1,2-di-(9Z,12Z,15Z-octadecatrienoyl)-sn-glycero-3-phospho-N,N-dimethylethanolamine + S-adenosyl-L-homocysteine + H(+) [RHEA:70755]

Pathway: phosphatidylcholine biosynthesis (phospholipid metabolism) in Furnarius figulus.
